Organism: Olea europaea
Source: MapMan bin assignment (PLAZA 5.0)

Genes assigned to this bin (1):
- Oeu051504.1

MapMan bin: Coenzyme metabolism > molybdenum cofactor biosynthesis > molybdenum ion insertion > bifunctional molybdopterin adenylyltransferase and molybdenumtransferase (CNX1)
Identifier: 7.1.3.1
Parent bin: Coenzyme metabolism > molybdenum cofactor biosynthesis > molybdenum ion insertion
